A KEGG organism pathway
Organism: Deinococcus sp. AJ005 (Prokaryotes > Bacteria > Deinococcota > Deinococcus)
The steps and any description are KEGG's general ones. This genome's genes are matched to them by orthology.

## Reactions
  3-Chloro-2-methyldienelactone => 3-Chloro-2-methylmaleylacetate. 3-Chloro-2-methyldienelactone + H2O <=> 3-Chloro-2-methylmaleylacetate (R09220, EC 3.1.1.45). Catalysed by carboxymethylenebutenolidase: DAAJ005_04850, DAAJ005_16985, DAAJ005_16630.
  2-Chloro-5-methyl-cis-dienelactone => 2-Chloro-5-methylmaleylacetate. 2-Chloro-5-methyl-cis-dienelactone + H2O <=> 2-Chloro-5-methylmaleylacetate (R09222, EC 3.1.1.45). Catalysed by carboxymethylenebutenolidase: DAAJ005_04850, DAAJ005_16985, DAAJ005_16630.

Name of this pathway: Toluene degradation - Deinococcus sp. AJ005
KEGG pathway dein00623
Class: Metabolism > Xenobiotics biodegradation and metabolism
